Wybutosine-tRNA(Phe) biosynthesis in Cuculus canorus

Class: tRNA modification. Proteins placed by automatic annotation (unreviewed entries).

Member: tRNA 4-demethylwyosine synthase (AdoMet-dependent) (EC 4.1.3.44). Genes: N303_12605 (A0A091GH75)
  N(1)-methylguanosine(37) in tRNA(Phe) + pyruvate + S-adenosyl-L-methionine = 4-demethylwyosine(37) in tRNA(Phe) + 5'-deoxyadenosine + L-methionine + CO2 + H2O [RHEA:36347]
Member: tRNA(Phe) 7-[(3-amino-3-carboxypropyl)-4-demethylwyosine(37)-N(4)]-methyltransferase (EC 2.1.1.282). Genes: N303_13291 (A0A091G6T6)
  4-demethyl-7-[(3S)-3-amino-3-carboxypropyl]wyosine(37) in tRNA(Phe) + S-adenosyl-L-methionine = 7-[(3S)-3-amino-3-carboxypropyl]wyosine(37) in tRNA(Phe) + S-adenosyl-L-homocysteine + H(+) [RHEA:36635]
Member: tRNA(Phe) [7-(3-amino-3-carboxypropyl)wyosine(37)-O]-methyltransferase (EC 2.1.1.290); tRNA(Phe) {7-[3-amino-3-(methoxycarbonyl)propyl]wyosine(37)-N}-methoxycarbonyltransferase (EC 2.3.1.231). Genes: N303_01837 (A0A091FWZ8)
  7-[(3S)-3-amino-3-carboxypropyl]wyosine(37) in tRNA(Phe) + S-adenosyl-L-methionine = 7-[(3S)-(3-amino-3-methoxycarbonyl)propyl]wyosine(37) in tRNA(Phe) + S-adenosyl-L-homocysteine [RHEA:36903]
  7-[(3S)-(3-amino-3-methoxycarbonyl)propyl]wyosine(37) in tRNA(Phe) + S-adenosyl-L-methionine + CO2 = wybutosine(37) in tRNA(Phe) + S-adenosyl-L-homocysteine + 2 H(+) [RHEA:37119]
